# Phenylalanine, tyrosine and tryptophan biosynthesis - Gluconacetobacter diazotrophicus PA1 5 (Brazil)
KEGG pathway gdi00400
Organism: Gluconacetobacter diazotrophicus PA1 5 (Brazil) (Prokaryotes > Bacteria > Alphaproteobacteria > Gluconacetobacter)
Projected from a reference pathway through KEGG orthologs, so not all of it need apply to this organism.
Class: Metabolism > Amino acid metabolism

## Shikimate pathway, phosphoenolpyruvate + erythrose-4P => chorismate (module M00022, complete in this genome)
(1) Phosphoenolpyruvate + D-Erythrose 4-phosphate => 2-Dehydro-3-deoxy-D-arabino-heptonate 7-phosphate. Phosphoenolpyruvate + D-Erythrose 4-phosphate + H2O <=> 2-Dehydro-3-deoxy-D-arabino-heptonate 7-phosphate + Orthophosphate (R01826, EC 2.5.1.54). Catalysed by 3-deoxy-7-phosphoheptulonate synthase: aroG (GDI2214).
(2) 2-Dehydro-3-deoxy-D-arabino-heptonate 7-phosphate => 3-Dehydroquinate. 2-Dehydro-3-deoxy-D-arabino-heptonate 7-phosphate <=> 3-Dehydroquinate + Orthophosphate (R03083, EC 4.2.3.4). Catalysed by shikimate kinase / 3-dehydroquinate synthase: aroKB (GDI2184).
(3) 3-Dehydroquinate <=> 3-Dehydroshikimate. 3-Dehydroquinate <=> 3-Dehydroshikimate + H2O (R03084, EC 4.2.1.10). Catalysed by 3-dehydroquinate dehydratase I: aroD (GDI0612); 3-dehydroquinate dehydratase II: aroQ (GDI1349).
(4) 3-Dehydroshikimate <=> Shikimate. Shikimate + NADP+ <=> 3-Dehydroshikimate + NADPH + H+ (R02413, EC 1.1.1.25). Catalysed by shikimate dehydrogenase: aroE (GDI2966).
(5) Shikimate => Shikimate 3-phosphate. ATP + Shikimate <=> ADP + Shikimate 3-phosphate (R02412, EC 2.7.1.71). Catalysed by shikimate kinase / 3-dehydroquinate synthase: aroKB.
(6) Shikimate 3-phosphate <=> 5-O-(1-Carboxyvinyl)-3-phosphoshikimate. Phosphoenolpyruvate + Shikimate 3-phosphate <=> Orthophosphate + 5-O-(1-Carboxyvinyl)-3-phosphoshikimate (R03460, EC 2.5.1.19). Catalysed by 3-phosphoshikimate 1-carboxyvinyltransferase: aroA (GDI3462).
(7) 5-O-(1-Carboxyvinyl)-3-phosphoshikimate => Chorismate. 5-O-(1-Carboxyvinyl)-3-phosphoshikimate <=> Chorismate + Orthophosphate (R01714, EC 4.2.3.5). Catalysed by chorismate synthase: aroC (GDI3230).

## Tryptophan biosynthesis, chorismate => tryptophan (module M00023, complete in this genome)
(1) Chorismate => Anthranilate. Chorismate + Ammonia <=> Anthranilate + Pyruvate + H2O (R00985, EC 4.1.3.27). Catalysed by anthranilate synthase component I: trpE (GDI1934); anthranilate synthase component II: trpG (GDI1935). Alternatively: Chorismate + L-Glutamine <=> Anthranilate + Pyruvate + L-Glutamate (R00986, EC 4.1.3.27). Catalysed by anthranilate synthase component I: trpE; anthranilate synthase component II: trpG.
(2) Anthranilate <=> N-(5-Phospho-D-ribosyl)anthranilate. N-(5-Phospho-D-ribosyl)anthranilate + Diphosphate <=> Anthranilate + 5-Phospho-alpha-D-ribose 1-diphosphate (R01073, EC 2.4.2.18). Catalysed by anthranilate phosphoribosyltransferase: trpD (GDI1936).
(3) N-(5-Phospho-D-ribosyl)anthranilate <=> 1-(2-Carboxyphenylamino)-1-deoxy-D-ribulose 5-phosphate (R03509, EC 5.3.1.24). Catalysed by phosphoribosylanthranilate isomerase: trpF (GDI1328).
(4) 1-(2-Carboxyphenylamino)-1-deoxy-D-ribulose 5-phosphate <=> Indoleglycerol phosphate. 1-(2-Carboxyphenylamino)-1-deoxy-D-ribulose 5-phosphate <=> Indoleglycerol phosphate + CO2 + H2O (R03508, EC 4.1.1.48). Catalysed by indole-3-glycerol phosphate synthase: trpC (GDI1937).
(5) Indoleglycerol phosphate <=> L-Tryptophan. L-Serine + Indoleglycerol phosphate <=> L-Tryptophan + D-Glyceraldehyde 3-phosphate + H2O (R02722, EC 4.2.1.20). Catalysed by tryptophan synthase alpha chain: trpA (GDI1254); tryptophan synthase beta chain: trpB (GDI1255).

## Phenylalanine biosynthesis, chorismate => phenylpyruvate => phenylalanine (module M00024, partly present)
(1) Chorismate <=> Prephenate (R01715, EC 5.4.99.5). Catalysed by chorismate mutase: GDI1832.
(2) Prephenate => Phenylpyruvate. Prephenate <=> Phenylpyruvate + H2O + CO2 (R01373, EC 4.2.1.51). Catalysed by prephenate dehydratase: pheA (GDI1878).
(3) Phenylpyruvate <=> L-Phenylalanine. L-Phenylalanine + 2-Oxoglutarate <=> Phenylpyruvate + L-Glutamate (R00694, EC 2.6.1.1, 2.6.1.9). Catalysed by aspartate aminotransferase: GDI3125, aatA (GDI3126); histidinol-phosphate aminotransferase: GDI0282.

## Further reactions
  Prephenate <=> 3-(4-Hydroxyphenyl)pyruvate. Prephenate + NAD+ <=> 3-(4-Hydroxyphenyl)pyruvate + CO2 + NADH + H+ (R01728, EC 1.3.1.12). Catalysed by cyclohexadieny/prephenate dehydrogenase: tyrA (GDI1627).
  3-(4-Hydroxyphenyl)pyruvate <=> L-Tyrosine. L-Tyrosine + 2-Oxoglutarate <=> 3-(4-Hydroxyphenyl)pyruvate + L-Glutamate (R00734, EC 2.6.1.1, 2.6.1.9). Catalysed by aspartate aminotransferase: GDI3125, aatA; histidinol-phosphate aminotransferase: GDI0282.
  L-Arogenate => L-Tyrosine. L-Arogenate + NAD+ <=> L-Tyrosine + CO2 + NADH + H+ (R00732, EC 1.3.1.43). Catalysed by cyclohexadieny/prephenate dehydrogenase: tyrA.
  L-Arogenate => L-Phenylalanine. L-Arogenate <=> L-Phenylalanine + H2O + CO2 (R00691, EC 4.2.1.51). Catalysed by prephenate dehydratase: pheA.
  Indoleglycerol phosphate <=> Indole. Indoleglycerol phosphate <=> Indole + D-Glyceraldehyde 3-phosphate (R02340, EC 4.2.1.20). Catalysed by tryptophan synthase alpha chain: trpA; tryptophan synthase beta chain: trpB.
  Indole => L-Tryptophan. L-Serine + Indole <=> L-Tryptophan + H2O (R00674, EC 4.2.1.20). Catalysed by tryptophan synthase alpha chain: trpA; tryptophan synthase beta chain: trpB.

## Modules complete in this genome
  Shikimate pathway, phosphoenolpyruvate + erythrose-4P => chorismate (M00022)
  Tryptophan biosynthesis, chorismate => tryptophan (M00023)
